Glycine and Serine Metabolism in Salimicrobium jeotgali MJ3
Subsystem of EMBL GEMs Salimicrobium jeotgali MJ3, a genome-scale metabolic model of Salimicrobium jeotgali MJ3. It holds 9 reactions and 12 genes.
The model file names no subsystems; reactions are grouped by the subsystem or pathway that their identifiers have in BiGG, VMH, KEGG or MetaCyc, so a group may be only a fragment of its pathway.

1. D-serine dehydrogenase
   NADP+ + D-Serine <=> 2-Aminomalonate semialdehyde + H+ + NADPH  (cytosol)
   Genes: WP_008589521.1

2. L-serine dehydrogenase, EC 1.1.1.276
   NADP+ + L-Serine <=> 2-Aminomalonate semialdehyde + H+ + NADPH  (cytosol)
   Genes: WP_008589521.1 or WP_008591288.1

3. Glycerate kinase, EC 2.7.1.31
   ATP + (R)-Glycerate => D-Glycerate 2-phosphate + ADP + H+  (cytosol)
   Genes: WP_008587302.1

4. Phosphoglycerate dehydrogenase, EC 1.1.1.95
   3-Phospho-D-glycerate + NAD+ => 3-Phosphohydroxypyruvate + H+ + NADH  (cytosol)
   Genes: WP_008590346.1

5. Phosphoserine transaminase, EC 2.6.1.52
   3-Phosphohydroxypyruvate + L-Glutamate => 2-Oxoglutarate + O-Phospho-L-serine  (cytosol)
   Genes: WP_008589124.1

6. Phosphoserine phosphatase (L-serine), EC 3.1.3.3
   H2O + O-Phospho-L-serine => Phosphate + L-Serine  (cytosol)
   Genes: WP_008588174.1 or WP_008591081.1

7. Glycine hydroxymethyltransferase, reversible, EC 2.1.2.1
   L-Serine + 5,6,7,8-Tetrahydrofolate <=> Glycine + H2O + 5,10-Methylenetetrahydrofolate  (cytosol)
   Genes: WP_008590476.1

8. L-serine deaminase, EC 4.3.1.19
   L-Serine => Ammonium + Pyruvate  (cytosol)
   Genes: WP_008589584.1 or (WP_008587971.1 and WP_008587974.1)

9. Sarcosine oxidase, EC 1.5.3.1
   H2O + O2 + Sarcosine => Formaldehyde + Glycine + Hydrogen peroxide  (cytosol)
   Genes: WP_008588113.1